MapMan bin: Protein modification > targeting peptide maturation > endomembrane system > SPC endoplasmic signal peptidase complex > component SPCs2
Species: Brassica napus
Database: MapMan bin assignment (PLAZA 5.0)
Identifier: 18.11.1.1.3
Parent bin: Protein modification > targeting peptide maturation > endomembrane system > SPC endoplasmic signal peptidase complex

Genes assigned to this bin (6):
C03p26520, A03p22400, A05p06460, C04p67700, C04p07540, A04p30180
